Organism: Danio rerio

Receptors in cell-cell communication lists:
- [this ligand]: listed by CellChatDB; OCLN signalling; cell-cell contact; KEGG: mmu04514
- oclnb: listed by CellChatDB; OCLN signalling; cell-cell contact; KEGG: mmu04514

Ligand: oclna